EMBL GEMs Pseudomonas benzenivorans DSM 8628: Nitrogen metabolism
Organism: Pseudomonas benzenivorans DSM 8628
12 reactions and 19 genes.
The model file names no subsystems; reactions are grouped by the subsystem or pathway that their identifiers have in BiGG, VMH, KEGG or MetaCyc, so a group may be only a fragment of its pathway.

1. Allantoinase, EC 3.5.2.5
   Allantoin + H2O => Allantoate + H+  (cytosol)
   Genes: WP_090447739.1

2. Carbamate kinase, EC 2.7.2.2
   ATP + CO2 + Ammonium <=> ADP + Carbamoyl phosphate + 2 H+  (cytosol)
   Genes: WP_090443604.1

3. GLYCL 2, EC 2.1.2.10
   CO2 + 5,10-Methylenetetrahydrofolate + NADH + Ammonium => Glycine + NAD+ + 5,6,7,8-Tetrahydrofolate  (cytosol)
   Genes: WP_090443902.1 or WP_090448469.1

4. Carboxylic acid dissociation
   CO2 + H2O <=> Carbonic acid  (cytosol)
   Genes: WP_090446043.1

5. NADH:flavorubredoxin oxidoreductase, EC 1.7.1.14
   H+ + NADH + 2 Nitric oxide => H2O + Nitrous oxide + NAD+  (cytosol)
   Genes: WP_090448596.1 and WP_090448597.1

6. Nitrous oxide reductase (nadh), EC 1.7.99.6
   H+ + Nitrous oxide + NADH => H2O + NAD+ + Nitrogen  (cytosol)

7. Nitrogenase
   16 ATP + 16 H2O + 4 Ferredoxin (reduced form 4:2) + Nitrogen => 16 ADP + 6 H+ + H2 + 2 Ammonium + 16 Phosphate + 4 Ferredoxin (oxidized form 4:2)  (cytosol)
   Genes: WP_090313053.1 and WP_090444285.1 and WP_090444290.1 and WP_090444292.1 and WP_090444295.1 and WP_090444372.1 and WP_090444448.1

8. Nitric oxide dioxygenase, EC 1.14.12.17
   NADH + 2 Nitric oxide + 2 O2 => H+ + NAD+ + 2 Nitrate  (cytosol)
   Genes: WP_090440386.1 or WP_090445831.1

9. Ferredoxin-nitrate reductase, EC 1.7.7.2
   2 H+ + Nitrate + 2 Reduced ferredoxin => H2O + Nitrite + 2 Oxidized ferredoxin  (cytosol)
   Genes: WP_090438414.1

10. Nitric oxide dioxygenase, EC 1.14.12.17
   NADPH + 2 Nitric oxide + 2 O2 => H+ + NADP+ + 2 Nitrate  (cytosol)
   Genes: WP_090440386.1 or WP_090445831.1

11. Nitric Oxide reductase (cytochrome b) periplasmic
   Menaquinol 8 [cytosol] + 2 Nitric oxide [periplasm] => Menaquinone 8 [cytosol] + H2O [periplasm] + Nitrous oxide [periplasm]
   Genes: WP_090439421.1

12. Ureidoglycolate hydrolase, EC 3.5.3.19
   2 H+ + H2O + (-)-Ureidoglycolate => CO2 + Glyoxylate + 2 Ammonium  (cytosol)
   Genes: WP_090447742.1

Genes: WP_090447739.1, WP_090443604.1, WP_090443902.1, WP_090448469.1, WP_090446043.1, WP_090438414.1, WP_090448596.1, WP_090448597.1, WP_090313053.1, WP_090444285.1, WP_090444290.1, WP_090444292.1, WP_090444295.1, WP_090444372.1, WP_090444448.1, WP_090440386.1, WP_090445831.1, WP_090439421.1, WP_090447742.1